# Folate biosynthesis - Flavobacterium magnum
KEGG pathway fmg00790
Organism: Flavobacterium magnum (Prokaryotes > Bacteria > Bacteroidota > Flavobacterium)
Genes are placed on KEGG's reference pathway by orthology. The organism may not use every step.
Only part of this genome's gene assignments is listed here.
Class: Metabolism > Metabolism of cofactors and vitamins

## Tetrahydrobiopterin biosynthesis, GTP => BH4 (module M00842, partly present)
1. GTP => Formamidopyrimidine nucleoside triphosphate. GTP + H2O <=> Formamidopyrimidine nucleoside triphosphate (R00428, EC 3.5.4.16). Catalysed by GTP cyclohydrolase IA: folE (HYN48_12940), HYN48_14495.
2. Formamidopyrimidine nucleoside triphosphate => 2,5-Diaminopyrimidine nucleoside triphosphate. Formamidopyrimidine nucleoside triphosphate + H2O <=> 2,5-Diaminopyrimidine nucleoside triphosphate + Formate (R05046, EC 3.5.4.16). Catalysed by GTP cyclohydrolase IA: folE, HYN48_14495.
3. 2,5-Diaminopyrimidine nucleoside triphosphate <=> 2,5-Diamino-6-(5'-triphosphoryl-3',4'-trihydroxy-2'-oxopentyl)-amino-4-oxopyrimidine (R05048, EC 3.5.4.16). Catalysed by GTP cyclohydrolase IA: folE, HYN48_14495.
4. 2,5-Diamino-6-(5'-triphosphoryl-3',4'-trihydroxy-2'-oxopentyl)-amino-4-oxopyrimidine => 7,8-Dihydroneopterin 3'-triphosphate. 7,8-Dihydroneopterin 3'-triphosphate + H2O <=> 2,5-Diamino-6-(5'-triphosphoryl-3',4'-trihydroxy-2'-oxopentyl)-amino-4-oxopyrimidine (R04639, EC 3.5.4.16). Catalysed by GTP cyclohydrolase IA: folE, HYN48_14495.
5. 7,8-Dihydroneopterin 3'-triphosphate => 6-Pyruvoyltetrahydropterin. 7,8-Dihydroneopterin 3'-triphosphate <=> 6-Pyruvoyltetrahydropterin + Triphosphate (R04286, EC 4.2.3.12). Catalysed by 6-pyruvoyltetrahydropterin/6-carboxytetrahydropterin synthase: HYN48_06825.
6. 6-Pyruvoyltetrahydropterin => Tetrahydrobiopterin. Reaction R08208.

## Further reactions
* 7,8-Dihydroneopterin => 6-(Hydroxymethyl)-7,8-dihydropterin. 7,8-Dihydroneopterin <=> Glycolaldehyde + 6-(Hydroxymethyl)-7,8-dihydropterin (R03504, EC 4.1.2.25). Catalysed by 7,8-dihydroneopterin aldolase/epimerase/oxygenase: folB (HYN48_03780).
* 6-(Hydroxymethyl)-7,8-dihydropterin => Dihydropteroate. 6-(Hydroxymethyl)-7,8-dihydropterin + 4-Aminobenzoate <=> Dihydropteroate + H2O (R03066, EC 2.5.1.15). Catalysed by dihydropteroate synthase: folP (HYN48_09815).
* 6-Hydroxymethyl-7,8-dihydropterin diphosphate => Dihydropteroate. 6-Hydroxymethyl-7,8-dihydropterin diphosphate + 4-Aminobenzoate <=> Diphosphate + Dihydropteroate (R03067, EC 2.5.1.15). Catalysed by dihydropteroate synthase: folP.
* Dihydropteroate => Dihydrofolate. ATP + Dihydropteroate + L-Glutamate <=> ADP + Orthophosphate + Dihydrofolate (R02237, EC 6.3.2.12, 6.3.2.17). Catalysed by dihydrofolate synthase / folylpolyglutamate synthase: HYN48_06080.
* GTP => 2,5-Diamino-6-(5-phospho-D-ribosylamino)pyrimidin-4(3H)-one. GTP + 4 H2O <=> Formate + 2,5-Diamino-6-(5-phospho-D-ribosylamino)pyrimidin-4(3H)-one + 2 Orthophosphate (R00425, EC 3.5.4.25). Catalysed by 3,4-dihydroxy 2-butanone 4-phosphate synthase / GTP cyclohydrolase II: ribB (HYN48_11935).
* 7,8-Dihydroneopterin 3'-triphosphate => 6-Carboxy-5,6,7,8-tetrahydropterin. 7,8-Dihydroneopterin 3'-triphosphate + H2O <=> 6-Carboxy-5,6,7,8-tetrahydropterin + Acetaldehyde + Triphosphate (R09959, EC 4.1.2.50). Catalysed by 6-pyruvoyltetrahydropterin/6-carboxytetrahydropterin synthase: HYN48_06825.
* 7,8-Dihydroneopterin => 7,8-Dihydroxanthopterin. 7,8-Dihydroneopterin + Oxygen <=> 7,8-Dihydroxanthopterin + Formate + Glycolaldehyde (R11037, EC 1.13.11.81). Catalysed by 7,8-dihydroneopterin aldolase/epimerase/oxygenase: folB.
* 7,8-Dihydroneopterin <=> 7,8-Dihydromonapterin (R11073, EC 5.1.99.8). Catalysed by 7,8-dihydroneopterin aldolase/epimerase/oxygenase: folB.
* Tetrahydrofolate <=> THF-L-glutamate. ATP + Tetrahydrofolate + L-Glutamate <=> ADP + Orthophosphate + THF-L-glutamate (R00942, EC 6.3.2.17). Catalysed by dihydrofolate synthase / folylpolyglutamate synthase: HYN48_06080.
* Chorismate => 4-Amino-4-deoxychorismate. Chorismate + L-Glutamine <=> 4-Amino-4-deoxychorismate + L-Glutamate (R01716, EC 2.6.1.85). Catalysed by para-aminobenzoate synthetase component I: HYN48_10355.
* THF-polyglutamate <=> THF-polyglutamate. ATP + THF-polyglutamate(n) + L-Glutamate <=> ADP + Orthophosphate + THF-polyglutamate(n+1) (R04241, EC 6.3.2.17). Catalysed by dihydrofolate synthase / folylpolyglutamate synthase: HYN48_06080.
